One carbon pool by folate in Candidatus Aciduliprofundum sp. MAR08-339
Subsystem of KBase model GCF_000327505.1, a genome-scale metabolic model of Candidatus Aciduliprofundum sp. MAR08-339. It holds 6 reactions and 2 genes.
The model file names no subsystems; reactions are grouped by the subsystem or pathway that their identifiers have in BiGG, VMH, KEGG or MetaCyc, so a group may be only a fragment of its pathway.

1. 5,10-methylenetetrahydrofolate:NADP+ oxidoreductase (rxn00907_c0), EC 1.5.1.5
   NADP + 5-10-Methylenetetrahydrofolate <=> NADPH + 5-10-Methenyltetrahydrofolate  (cytosol)
   Genes: ACIM339_RS04580

2. 5,10-Methenyltetrahydrofolate 5-hydrolase(decyclizing) (rxn01211_c0), EC 3.5.4.9
   H2O + 5-10-Methenyltetrahydrofolate <=> H+ + 10-Formyltetrahydrofolate  (cytosol)
   Genes: ACIM339_RS01915 or ACIM339_RS04580

3. Formate:tetrahydrofolate ligase (ADP-forming) (rxn00690_c0), EC 6.3.4.3
   ATP + Formate + Tetrahydrofolate <=> ADP + Phosphate + 10-Formyltetrahydrofolate  (cytosol)
   Genes: ACIM339_RS01915

4. 5-Formiminotetrahydrofolate ammonia-lyase (cyclizing) (rxn01654_c0), EC 4.3.1.4
   NH3 + 5-10-Methenyltetrahydrofolate => 2 H+ + 5-Formiminotetrahydrofolate  (cytosol)

5. 5-methyltetrahydrofolate:NAD+ oxidoreductase (rxn04954_c0), EC 1.5.1.20
   NADH + H+ + 5-10-Methylenetetrahydrofolate => NAD + 5-Methyltetrahydrofolate  (cytosol)

6. 5,6,7,8-Tetrahydrofolate:NADP+ oxidoreductase (rxn00686_c0), EC 1.5.1.3
   NADPH + H+ + Dihydrofolate => NADP + Tetrahydrofolate  (cytosol)